EMBL GEMs Algoriphagus ornithinivorans DSM 15282: Central Metabolism
Organism: Algoriphagus ornithinivorans DSM 15282
4 reactions and 10 genes.
The model file names no subsystems; reactions are grouped by the subsystem or pathway that their identifiers have in BiGG, VMH, KEGG or MetaCyc, so a group may be only a fragment of its pathway.

reaction | equation | compartment | EC | gene rule | PMID
G3PD: Glycerol-3-phosphate dehydrogenase (FAD) | FAD + Glycerol 3-phosphate => Dihydroxyacetone phosphate + FADH2 | cytosol | 1.1.99.5 | BM073_RS04760 [WP_091651190_1] | -
INS2D: Inositol 2-dehydrogenase | Myo-Inositol + NAD+ => H+ + NADH + 2-Inosose | cytosol | 1.1.1.18 | BM073_RS01325 [WP_091649204_1] or BM073_RS04075 [WP_091650717_1] or BM073_RS12580 [WP_091654605_1] or BM073_RS13260 [WP_091654811_1] | -
OCOAT1: 3-oxoacid CoA-transferase (Succinyl-CoA: acetoacetate) | Acetoacetate + Succinyl-CoA => Acetoacetyl-CoA + Succinate | cytosol | 2.8.3.5 | BM073_RS04350 [WP_091650859_1] or BM073_RS04355 [WP_091650861_1] or (BM073_RS04350 [WP_091650859_1] and BM073_RS04355 [WP_091650861_1]) | -
FRD2rpp: Fumarate reductase / succinate dehydrogenase (irreversible) (periplasmic, membrane potential dissipating) | Menaquinone 8 [cytosol] + Succinate [cytosol] + 2 H+ [periplasm] => Fumarate [cytosol] + 2 H+ [cytosol] + Menaquinol 8 [cytosol] | several | - | BM073_RS00445 [WP_091648741_1] and BM073_RS00450 [WP_091648743_1] and BM073_RS00455 [WP_091648745_1] | -